# Hoxd3
Organism: Mus musculus (translated from human by orthology)
Evidence: text mining, prediction, high-throughput screens or automatic expansion of pathway diagrams; not curated as such by hand
Identifier: P09027
Protein name: Homeobox protein Hox-D3

Text-mined or predicted regulation:
1. Transcription factors without a cited paper, each regulates transcription of Hoxd3: Cebpa, Ctcf, Egr1, Ets1, Hnf4a, Prdm14, Znf263 [PAZAR, DoRothEA confidence D]; Ctbp2, Suz12, Tcf12 [ENCODE-proximal]; Pcgf2 [ReMap, DoRothEA confidence D]